Molybdopterin biosynthesis in Paracoccus tegillarcae

Class: Cofactor biosynthesis. Proteins placed by automatic annotation (unreviewed entries).

Member: molybdopterin synthase (EC 2.8.1.12). Genes: CUV01_05450 (A0A2K9EEZ9)
  2 [molybdopterin-synthase sulfur-carrier protein]-C-terminal-Gly-aminoethanethioate + cyclic pyranopterin phosphate + H2O = molybdopterin + 2 [molybdopterin-synthase sulfur-carrier protein]-C-terminal Gly-Gly + 2 H(+) [RHEA:26333]
Member: molybdopterin molybdotransferase (EC 2.10.1.1). Genes: CUV01_13555 (A0A2K9ETU7), CUV01_10810 (A0A2K9EWY5)
  adenylyl-molybdopterin + molybdate = Mo-molybdopterin + AMP + H(+) [RHEA:35047]
Member: GTP 3',8-cyclase (EC 4.1.99.22). Genes: moaA (CUV01_14915, A0A2K9EHQ1)
  GTP + AH2 + S-adenosyl-L-methionine = (8S)-3',8-cyclo-7,8-dihydroguanosine 5'-triphosphate + 5'-deoxyadenosine + L-methionine + A + H(+) [RHEA:49576]
Member: cyclic pyranopterin monophosphate synthase (EC 4.6.1.17). Genes: moaC (CUV01_13560, A0A2K9ELH3)
  (8S)-3',8-cyclo-7,8-dihydroguanosine 5'-triphosphate = cyclic pyranopterin phosphate + diphosphate [RHEA:49580]
